# Phosphotransferase system (PTS) - Castellaniella sp. MT123
KEGG pathway cast02060
Organism: Castellaniella sp. MT123 (Prokaryotes > Bacteria > Betaproteobacteria > Castellaniella)
Derived from the reference map by orthology, which does not show that the pathway is active here.
Only part of this genome's gene assignments is listed here.
Class: Environmental Information Processing > Membrane transport

Genes
- ptsP (ABCV34_04780): phosphoenolpyruvate-protein phosphotransferase (PTS system enzyme I) [K08483; EC 2.7.3.9]
